One subsystem of 2608999.3 (emmamglass/ProbioticsAndWomensHealth), a genome-scale metabolic model of Cupriavidus cauae: 10 reactions and 13 genes.
The model file names no subsystems; reactions are grouped by the subsystem or pathway that their identifiers have in BiGG, VMH, KEGG or MetaCyc, so a group may be only a fragment of its pathway.
The model names genes by KEGG entries, such as cgd:CR3_0546. These are probably homologs, not this organism's own genes.

1. 3,4-Dihydroxy-2-butanone 4-phosphate synthase, EC 4.1.99.12
   D-Ribulose5-phosphate -> Formate + 3-4-dihydroxy-2-butanone4-phosphate + H+  (cytosol)
   Genes: cgd:CR3_0546 or syr:SynRCC307_1354 or cgd:CR3_3527

2. 5-amino-6-(D-ribitylamino)uracil butanedionetransferase, EC 2.5.1.78
   4--1-D-Ribitylamino-5-aminouracil + 3-4-dihydroxy-2-butanone4-phosphate -> 6-7-Dimethyl-8--1-D-ribityllumazine + 2 H2O + Phosphate + H+  (cytosol)
   Genes: cgd:CR3_0545

3. 6,7-Dimethyl-8-(1-D-ribityl)lumazine:6,7-dimethyl-8-(1-D-ribityl), EC 2.5.1.9
   H+ + 2 6-7-Dimethyl-8--1-D-ribityllumazine -> Riboflavin + 4--1-D-Ribitylamino-5-aminouracil  (cytosol)
   Genes: cgd:CR3_0547

4. ATP:riboflavin 5'-phosphotransferase, EC 2.7.1.26
   ATP + Riboflavin <-> ADP + FMN  (cytosol)
   Genes: sbr:SY1_23010 or rpj:N234_17375

5. Fmn Hydrolase, EC 3.1.3.-, 3.1.3.102, 3.1.3.2
   H2O + FMN -> Phosphate + H+ + Riboflavin  (cytosol)
   Genes: cbw:RR42_s1709 or erm:EYR00_04730

6. ATP:FMN adenylyltransferase, EC 2.7.7.2
   ATP + FMN -> PPi + FAD  (cytosol)
   Genes: sbr:SY1_23010 or rpj:N234_17375

7. GTP 7,8-8,9-dihydrolase (diphosphate-forming), EC 3.5.4.25
   3 H2O + GTP -> 2,5-Diamino-6-(5'-phosphoribosylamino)-4-pyrimidineone + PPi + Formate + 3 H+  (cytosol)
   Genes: cgd:CR3_0546 or arn:CGK93_10245 or cgd:CR3_3557 or syr:SynRCC307_1354

8. 2,5-Diamino-6-hydroxy-4-(5-phosphoribosylamino)-pyrimidine 2-aminohydrolase, EC 3.5.4.26
   H2O + H+ + 2,5-Diamino-6-(5'-phosphoribosylamino)-4-pyrimidineone -> 5-Amino-6--5-phosphoribosylaminouracil + NH3  (cytosol)
   Genes: cgd:CR3_0548 or sphi:TS85_19800

9. 5-Amino-6-(5-Phosphoribitylamino)Uracil:Nadp+ 1'-Oxidoreductase, EC 1.1.1.193
   5-Amino-6--5-phosphoribitylaminouracil + NADP <-> NADPH + H+ + 5-Amino-6--5-phosphoribosylaminouracil  (cytosol)
   Genes: cgd:CR3_0548 or sphi:TS85_19800

10. 5-amino-6-(5-phosphoribitylamino)uracil phosphatase, EC 3.1.3.-, 3.1.3.104
   H2O + 5-Amino-6--5-phosphoribitylaminouracil -> Phosphate + 4--1-D-Ribitylamino-5-aminouracil  (cytosol)
   Genes: erm:EYR00_04730

Genes: cgd:CR3_0546, syr:SynRCC307_1354, cgd:CR3_3527, arn:CGK93_10245, cgd:CR3_3557, cgd:CR3_0548, sphi:TS85_19800, cbw:RR42_s1709, erm:EYR00_04730, sbr:SY1_23010, rpj:N234_17375, cgd:CR3_0545, cgd:CR3_0547

Subsystem: Riboflavin metabolism